Fatty acid biosynthesis - Gambusia affinis (western mosquitofish)
KEGG pathway gaf00061
Organism: Gambusia affinis (western mosquitofish) (Eukaryotes > Animals > Fishes > other Teleostei)
Derived from the reference map by orthology, which does not show that the pathway is active here.
Class: Metabolism > Lipid metabolism

## Fatty acid biosynthesis, elongation (module M00083, complete in this genome)
(1) Acetyl-[acyl-carrier protein] + Malonyl-[acyl-carrier protein] => Acetoacetyl-[acp]. Acetyl-[acyl-carrier protein] + Malonyl-[acyl-carrier protein] <=> Acetoacetyl-[acp] + CO2 + Acyl-carrier protein (R04355, EC 2.3.1.179, 2.3.1.85). Catalysed by fatty acid synthase, animal type: fasn (122823248); 3-oxoacyl-[acyl-carrier-protein] synthase II: oxsm (122843186).
(2) Acetoacetyl-[acp] <=> (3R)-3-Hydroxybutanoyl-[acyl-carrier protein]. (3R)-3-Hydroxybutanoyl-[acyl-carrier protein] + NADP+ <=> Acetoacetyl-[acp] + NADPH + H+ (R04533, EC 2.3.1.85, 1.1.1.-). Catalysed by fatty acid synthase, animal type: fasn; carbonyl reductase 4 / 3-oxoacyl-[acyl-carrier protein] reductase beta subunit: cbr4 (122838989).
(3) (3R)-3-Hydroxybutanoyl-[acyl-carrier protein] <=> But-2-enoyl-[acyl-carrier protein]. (3R)-3-Hydroxybutanoyl-[acyl-carrier protein] <=> But-2-enoyl-[acyl-carrier protein] + H2O (R04428, EC 2.3.1.85, 4.2.1.-). Catalysed by fatty acid synthase, animal type: fasn; 3-hydroxyacyl-thioester dehydratase, animal type: 122833999.
(4) But-2-enoyl-[acyl-carrier protein] <=> Butyryl-[acp]. Butyryl-[acp] + NADP+ <=> But-2-enoyl-[acyl-carrier protein] + NADPH + H+ (R04430, EC 2.3.1.85, 1.3.1.-). Catalysed by fatty acid synthase, animal type: fasn; mitochondrial enoyl-[acyl-carrier protein] reductase / trans-2-enoyl-CoA reductase: mecr (122831659).
(5) Butyryl-[acp] + Malonyl-[acyl-carrier protein] => 3-Oxohexanoyl-[acp]. Butyryl-[acp] + Malonyl-[acyl-carrier protein] <=> 3-Oxohexanoyl-[acp] + CO2 + Acyl-carrier protein (R04952, EC 2.3.1.179, 2.3.1.85). Catalysed by fatty acid synthase, animal type: fasn; 3-oxoacyl-[acyl-carrier-protein] synthase II: oxsm.
(6) 3-Oxohexanoyl-[acp] <=> (3R)-3-Hydroxyhexanoyl-[acyl-carrier protein]. (3R)-3-Hydroxyhexanoyl-[acyl-carrier protein] + NADP+ <=> 3-Oxohexanoyl-[acp] + NADPH + H+ (R04953, EC 2.3.1.85, 1.1.1.-). Catalysed by fatty acid synthase, animal type: fasn; carbonyl reductase 4 / 3-oxoacyl-[acyl-carrier protein] reductase beta subunit: cbr4.
(7) (3R)-3-Hydroxyhexanoyl-[acyl-carrier protein] <=> trans-Hex-2-enoyl-[acp]. (3R)-3-Hydroxyhexanoyl-[acyl-carrier protein] <=> trans-Hex-2-enoyl-[acp] + H2O (R04954, EC 2.3.1.85, 4.2.1.-). Catalysed by fatty acid synthase, animal type: fasn; 3-hydroxyacyl-thioester dehydratase, animal type: 122833999.
(8) trans-Hex-2-enoyl-[acp] <=> Hexanoyl-[acp]. Hexanoyl-[acp] + NADP+ <=> trans-Hex-2-enoyl-[acp] + NADPH + H+ (R04956, EC 2.3.1.85, 1.3.1.-). Catalysed by fatty acid synthase, animal type: fasn; mitochondrial enoyl-[acyl-carrier protein] reductase / trans-2-enoyl-CoA reductase: mecr.
(9) Hexanoyl-[acp] + Malonyl-[acyl-carrier protein] => 3-Oxooctanoyl-[acp]. Hexanoyl-[acp] + Malonyl-[acyl-carrier protein] <=> 3-Oxooctanoyl-[acp] + CO2 + Acyl-carrier protein (R04957, EC 2.3.1.179, 2.3.1.85). Catalysed by fatty acid synthase, animal type: fasn; 3-oxoacyl-[acyl-carrier-protein] synthase II: oxsm.
(10) 3-Oxooctanoyl-[acp] <=> (3R)-3-Hydroxyoctanoyl-[acyl-carrier protein]. (3R)-3-Hydroxyoctanoyl-[acyl-carrier protein] + NADP+ <=> 3-Oxooctanoyl-[acp] + NADPH + H+ (R04536, EC 2.3.1.85, 1.1.1.-). Catalysed by fatty acid synthase, animal type: fasn; carbonyl reductase 4 / 3-oxoacyl-[acyl-carrier protein] reductase beta subunit: cbr4.
(11) (3R)-3-Hydroxyoctanoyl-[acyl-carrier protein] <=> trans-Oct-2-enoyl-[acp]. (3R)-3-Hydroxyoctanoyl-[acyl-carrier protein] <=> trans-Oct-2-enoyl-[acp] + H2O (R04537, EC 2.3.1.85, 4.2.1.-). Catalysed by fatty acid synthase, animal type: fasn; 3-hydroxyacyl-thioester dehydratase, animal type: 122833999.
(12) trans-Oct-2-enoyl-[acp] <=> Octanoyl-[acp]. Octanoyl-[acp] + NADP+ <=> trans-Oct-2-enoyl-[acp] + NADPH + H+ (R04959, EC 2.3.1.85, 1.3.1.-). Catalysed by fatty acid synthase, animal type: fasn; mitochondrial enoyl-[acyl-carrier protein] reductase / trans-2-enoyl-CoA reductase: mecr.
(13) Octanoyl-[acp] + Malonyl-[acyl-carrier protein] => 3-Oxodecanoyl-[acp]. Octanoyl-[acp] + Malonyl-[acyl-carrier protein] <=> 3-Oxodecanoyl-[acp] + CO2 + Acyl-carrier protein (R04960, EC 2.3.1.179, 2.3.1.85). Catalysed by fatty acid synthase, animal type: fasn; 3-oxoacyl-[acyl-carrier-protein] synthase II: oxsm.
(14) 3-Oxodecanoyl-[acp] <=> (3R)-3-Hydroxydecanoyl-[acyl-carrier protein]. (3R)-3-Hydroxydecanoyl-[acyl-carrier protein] + NADP+ <=> 3-Oxodecanoyl-[acp] + NADPH (R04534, EC 2.3.1.85, 1.1.1.-). Catalysed by fatty acid synthase, animal type: fasn; carbonyl reductase 4 / 3-oxoacyl-[acyl-carrier protein] reductase beta subunit: cbr4.
(15) (3R)-3-Hydroxydecanoyl-[acyl-carrier protein] <=> trans-Dec-2-enoyl-[acp]. (3R)-3-Hydroxydecanoyl-[acyl-carrier protein] <=> trans-Dec-2-enoyl-[acp] + H2O (R04535, EC 2.3.1.85, 4.2.1.-). Catalysed by fatty acid synthase, animal type: fasn; 3-hydroxyacyl-thioester dehydratase, animal type: 122833999.
(16) trans-Dec-2-enoyl-[acp] <=> Decanoyl-[acp]. Decanoyl-[acp] + NADP+ <=> trans-Dec-2-enoyl-[acp] + NADPH + H+ (R04962, EC 2.3.1.85, 1.3.1.-). Catalysed by fatty acid synthase, animal type: fasn; mitochondrial enoyl-[acyl-carrier protein] reductase / trans-2-enoyl-CoA reductase: mecr.
(17) Decanoyl-[acp] + Malonyl-[acyl-carrier protein] => 3-Oxododecanoyl-[acp]. Decanoyl-[acp] + Malonyl-[acyl-carrier protein] <=> 3-Oxododecanoyl-[acp] + CO2 + Acyl-carrier protein (R04963, EC 2.3.1.179, 2.3.1.85). Catalysed by fatty acid synthase, animal type: fasn; 3-oxoacyl-[acyl-carrier-protein] synthase II: oxsm.
(18) 3-Oxododecanoyl-[acp] <=> (3R)-3-Hydroxydodecanoyl-[acyl-carrier protein]. (3R)-3-Hydroxydodecanoyl-[acyl-carrier protein] + NADP+ <=> 3-Oxododecanoyl-[acp] + NADPH + H+ (R04964, EC 2.3.1.85, 1.1.1.-). Catalysed by fatty acid synthase, animal type: fasn; carbonyl reductase 4 / 3-oxoacyl-[acyl-carrier protein] reductase beta subunit: cbr4.
(19) (3R)-3-Hydroxydodecanoyl-[acyl-carrier protein] <=> trans-Dodec-2-enoyl-[acp]. (3R)-3-Hydroxydodecanoyl-[acyl-carrier protein] <=> trans-Dodec-2-enoyl-[acp] + H2O (R04965, EC 2.3.1.85, 4.2.1.-). Catalysed by fatty acid synthase, animal type: fasn; 3-hydroxyacyl-thioester dehydratase, animal type: 122833999.
(20) trans-Dodec-2-enoyl-[acp] <=> Dodecanoyl-[acyl-carrier protein]. Dodecanoyl-[acyl-carrier protein] + NADP+ <=> trans-Dodec-2-enoyl-[acp] + NADPH + H+ (R04725, EC 2.3.1.85, 1.3.1.-). Catalysed by fatty acid synthase, animal type: fasn; mitochondrial enoyl-[acyl-carrier protein] reductase / trans-2-enoyl-CoA reductase: mecr.
(21) Dodecanoyl-[acyl-carrier protein] + Malonyl-[acyl-carrier protein] => 3-Oxotetradecanoyl-[acp]. Dodecanoyl-[acyl-carrier protein] + Malonyl-[acyl-carrier protein] <=> 3-Oxotetradecanoyl-[acp] + CO2 + Acyl-carrier protein (R04726, EC 2.3.1.179, 2.3.1.85). Catalysed by fatty acid synthase, animal type: fasn; 3-oxoacyl-[acyl-carrier-protein] synthase II: oxsm.
(22) 3-Oxotetradecanoyl-[acp] <=> (3R)-3-Hydroxytetradecanoyl-[acyl-carrier protein]. (3R)-3-Hydroxytetradecanoyl-[acyl-carrier protein] + NADP+ <=> 3-Oxotetradecanoyl-[acp] + NADPH + H+ (R04566, EC 2.3.1.85, 1.1.1.-). Catalysed by fatty acid synthase, animal type: fasn; carbonyl reductase 4 / 3-oxoacyl-[acyl-carrier protein] reductase beta subunit: cbr4.
(23) (3R)-3-Hydroxytetradecanoyl-[acyl-carrier protein] <=> trans-Tetradec-2-enoyl-[acp]. (3R)-3-Hydroxytetradecanoyl-[acyl-carrier protein] <=> trans-Tetradec-2-enoyl-[acp] + H2O (R04568, EC 2.3.1.85, 4.2.1.-). Catalysed by fatty acid synthase, animal type: fasn; 3-hydroxyacyl-thioester dehydratase, animal type: 122833999.
(24) trans-Tetradec-2-enoyl-[acp] <=> Tetradecanoyl-[acp]. Tetradecanoyl-[acp] + NADP+ <=> trans-Tetradec-2-enoyl-[acp] + NADPH + H+ (R04967, EC 2.3.1.85, 1.3.1.-). Catalysed by fatty acid synthase, animal type: fasn; mitochondrial enoyl-[acyl-carrier protein] reductase / trans-2-enoyl-CoA reductase: mecr.
(25) Tetradecanoyl-[acp] + Malonyl-[acyl-carrier protein] => 3-Oxohexadecanoyl-[acp]. Tetradecanoyl-[acp] + Malonyl-[acyl-carrier protein] <=> 3-Oxohexadecanoyl-[acp] + CO2 + Acyl-carrier protein (R04968, EC 2.3.1.179, 2.3.1.85). Catalysed by fatty acid synthase, animal type: fasn; 3-oxoacyl-[acyl-carrier-protein] synthase II: oxsm.
(26) 3-Oxohexadecanoyl-[acp] <=> (3R)-3-Hydroxypalmitoyl-[acyl-carrier protein]. (3R)-3-Hydroxypalmitoyl-[acyl-carrier protein] + NADP+ <=> 3-Oxohexadecanoyl-[acp] + NADPH + H+ (R04543, EC 2.3.1.85, 1.1.1.-). Catalysed by fatty acid synthase, animal type: fasn; carbonyl reductase 4 / 3-oxoacyl-[acyl-carrier protein] reductase beta subunit: cbr4.
(27) (3R)-3-Hydroxypalmitoyl-[acyl-carrier protein] <=> trans-Hexadec-2-enoyl-[acp]. (3R)-3-Hydroxypalmitoyl-[acyl-carrier protein] <=> trans-Hexadec-2-enoyl-[acp] + H2O (R04544, EC 2.3.1.85, 4.2.1.-). Catalysed by fatty acid synthase, animal type: fasn; 3-hydroxyacyl-thioester dehydratase, animal type: 122833999.
(28) trans-Hexadec-2-enoyl-[acp] <=> Hexadecanoyl-[acp]. Hexadecanoyl-[acp] + NADP+ <=> trans-Hexadec-2-enoyl-[acp] + NADPH + H+ (R04970, EC 2.3.1.85, 1.3.1.-). Catalysed by fatty acid synthase, animal type: fasn; mitochondrial enoyl-[acyl-carrier protein] reductase / trans-2-enoyl-CoA reductase: mecr.

## Fatty acid biosynthesis, initiation (module M00082, complete in this genome)
(1) Acetyl-CoA <=> Malonyl-CoA. ATP + Acetyl-CoA + HCO3- <=> ADP + Orthophosphate + Malonyl-CoA (R00742, EC 6.4.1.2). Catalysed by acetyl-CoA carboxylase / biotin carboxylase 2: acacb (122828188); acetyl-CoA carboxylase / biotin carboxylase 1: acaca (122844737).
(2) Malonyl-CoA => Malonyl-[acyl-carrier protein]. Malonyl-CoA + Acyl-carrier protein <=> CoA + Malonyl-[acyl-carrier protein] (R01626, EC 2.3.1.39, 2.3.1.85). Catalysed by [acyl-carrier-protein] S-malonyltransferase: mcat (122826189); fatty acid synthase, animal type: fasn.
(3) From the substrate of step 1: Acetyl-CoA => Acetyl-[acyl-carrier protein]. Acetyl-CoA + Acyl-carrier protein <=> CoA + Acetyl-[acyl-carrier protein] (R01624, EC 2.3.1.85). Catalysed by fatty acid synthase, animal type: fasn.
(4) Acetyl-[acyl-carrier protein] + Malonyl-[acyl-carrier protein] => Acetoacetyl-[acp]. Reaction R04355 (fasn, oxsm), as in step 1 of module M00083.

## Further reactions
  Hexadecanoic acid => Palmitoyl-CoA. ATP + Hexadecanoic acid + CoA <=> AMP + Palmitoyl-CoA + Diphosphate (R01280, EC 6.2.1.3). Catalysed by long-chain-fatty-acid---CoA ligase: acsl3b (122841317), 122837073, acsl4a (122837312), acsl6 (122844674), acsl3a (122833008), acsl2 (122827968), acsl1a (122829432), acsl5 (122823080); long-chain-fatty-acid---CoA ligase: acsbg2 (122839174), 122828868.
  Acyl-[acyl-carrier protein] + Malonyl-[acyl-carrier protein] => 3-Oxoacyl-[acyl-carrier protein]. Acyl-[acyl-carrier protein] + Malonyl-[acyl-carrier protein] <=> 3-Oxoacyl-[acyl-carrier protein] + CO2 + Acyl-carrier protein (R02768, EC 2.3.1.179). Catalysed by 3-oxoacyl-[acyl-carrier-protein] synthase II: oxsm.
  3-Oxoacyl-[acyl-carrier protein] <=> (3R)-3-Hydroxyacyl-[acyl-carrier protein]. (3R)-3-Hydroxyacyl-[acyl-carrier protein] + NADP+ <=> 3-Oxoacyl-[acyl-carrier protein] + NADPH + H+ (R02767, EC 1.1.1.-). Catalysed by carbonyl reductase 4 / 3-oxoacyl-[acyl-carrier protein] reductase beta subunit: cbr4.
  (3R)-3-Hydroxyacyl-[acyl-carrier protein] <=> trans-2,3-Dehydroacyl-[acyl-carrier protein]. (3R)-3-Hydroxyacyl-[acyl-carrier protein] <=> trans-2,3-Dehydroacyl-[acyl-carrier protein] + H2O (R10208, EC 4.2.1.-). Catalysed by 3-hydroxyacyl-thioester dehydratase, animal type: 122833999.
  trans-2,3-Dehydroacyl-[acyl-carrier protein] <=> Acyl-[acyl-carrier protein]. Acyl-[acyl-carrier protein] + NADP+ <=> trans-2,3-Dehydroacyl-[acyl-carrier protein] + NADPH + H+ (R01404, EC 1.3.1.-). Catalysed by fatty acid synthase, animal type: fasn; mitochondrial enoyl-[acyl-carrier protein] reductase / trans-2-enoyl-CoA reductase: mecr.
  Hexadecanoyl-[acp] + Malonyl-[acyl-carrier protein] => 3-Oxostearoyl-[acp]. Hexadecanoyl-[acp] + Malonyl-[acyl-carrier protein] <=> 3-Oxostearoyl-[acp] + Acyl-carrier protein + CO2 (R07762, EC 2.3.1.179). Catalysed by 3-oxoacyl-[acyl-carrier-protein] synthase II: oxsm.
  Octanoyl-[acp] => Octanoic acid. Octanoyl-[acp] + H2O <=> Acyl-carrier protein + Octanoic acid (R08157, EC 3.1.2.21). Catalysed by medium-chain acyl-[acyl-carrier-protein] hydrolase: olah (122844276).
  Decanoyl-[acp] => Decanoic acid. Decanoyl-[acp] + H2O <=> Acyl-carrier protein + Decanoic acid (R08158, EC 3.1.2.21). Catalysed by medium-chain acyl-[acyl-carrier-protein] hydrolase: olah.
  Dodecanoyl-[acyl-carrier protein] => Dodecanoic acid. Dodecanoyl-[acyl-carrier protein] + H2O <=> Acyl-carrier protein + Dodecanoic acid (R04014, EC 3.1.2.21). Catalysed by medium-chain acyl-[acyl-carrier-protein] hydrolase: olah.
  Tetradecanoyl-[acp] => Tetradecanoic acid. Tetradecanoyl-[acp] + H2O <=> Acyl-carrier protein + Tetradecanoic acid (R08159, EC 3.1.2.14). Catalysed by fatty acid synthase, animal type: fasn.
  Hexadecanoyl-[acp] => Hexadecanoic acid. Hexadecanoyl-[acp] + H2O <=> Acyl-carrier protein + Hexadecanoic acid (R01706, EC 2.3.1.85). Catalysed by fatty acid synthase, animal type: fasn.
  Malonyl-CoA + Acetyl-CoA => Long-chain fatty acid. Acetyl-CoA + n Malonyl-CoA + 2n NADPH + 2n H+ <=> Long-chain fatty acid + n CO2 + 2n NADP+ + (n+1) CoA + n H2O (R05188, EC 2.3.1.85). Catalysed by fatty acid synthase, animal type: fasn.
  Long-chain fatty acid => Long-chain acyl-CoA. ATP + Long-chain fatty acid + CoA <=> AMP + Diphosphate + Long-chain acyl-CoA (R00390, EC 6.2.1.3). Catalysed by long-chain-fatty-acid---CoA ligase: acsl3b, 122837073, acsl4a, acsl6, acsl3a, acsl2, acsl1a, acsl5; long-chain-fatty-acid---CoA ligase: acsbg2, 122828868.
  Malonate => Malonyl-CoA. ATP + Malonate + CoA <=> AMP + Diphosphate + Malonyl-CoA (R12300, EC 6.2.1.76, 6.2.1.-). Catalysed by malonyl-CoA/methylmalonyl-CoA synthetase: acsf3 (122822434).
  Long-chain acyl-[acyl-carrier protein] => Long-chain fatty acid. Long-chain acyl-[acyl-carrier protein] + H2O <=> Acyl-carrier protein + Long-chain fatty acid (R12329, EC 3.1.2.21). Catalysed by medium-chain acyl-[acyl-carrier-protein] hydrolase: olah.

## Other genes on the map
  122844001: estradiol 17-beta-dehydrogenase 8-like [K13370; EC 1.1.1.62, 1.1.1.239]
  122843209: estradiol 17-beta-dehydrogenase 8-like [K13370; EC 1.1.1.62, 1.1.1.239]

## Compounds on the reference map, across all species
Acetyl-CoA; Malonyl-CoA; Palmitoyl-CoA; Acyl-[acyl-carrier protein]; Acyl-carrier protein; Hexadecanoic acid; Malonate; Long-chain fatty acid; 3-Oxoacyl-[acyl-carrier protein]; trans-2,3-Dehydroacyl-[acyl-carrier protein]; (9Z)-Octadecenoic acid; Oleoyl-[acyl-carrier protein]; Malonyl-[acyl-carrier protein]; (3R)-3-Hydroxyacyl-[acyl-carrier protein]; Octadecanoic acid; Decanoic acid; Dodecanoic acid; Long-chain acyl-CoA; Acetyl-[acyl-carrier protein]; Octadecanoyl-[acyl-carrier protein]; cis-Dec-3-enoyl-[acp]; But-2-enoyl-[acyl-carrier protein]; (3R)-3-Hydroxybutanoyl-[acyl-carrier protein]; (3R)-3-Hydroxydecanoyl-[acyl-carrier protein]; (3R)-3-Hydroxyoctanoyl-[acyl-carrier protein]; (3R)-3-Hydroxypalmitoyl-[acyl-carrier protein]; (3R)-3-Hydroxytetradecanoyl-[acyl-carrier protein]; Dodecanoyl-[acyl-carrier protein]; Acetoacetyl-[acp]; Butyryl-[acp]; 3-Oxohexanoyl-[acp]; (3R)-3-Hydroxyhexanoyl-[acyl-carrier protein]; trans-Hex-2-enoyl-[acp]; Hexanoyl-[acp]; 3-Oxooctanoyl-[acp]; trans-Oct-2-enoyl-[acp]; Octanoyl-[acp]; 3-Oxodecanoyl-[acp]; trans-Dec-2-enoyl-[acp]; Decanoyl-[acp]; 3-Oxododecanoyl-[acp]; (3R)-3-Hydroxydodecanoyl-[acyl-carrier protein]; trans-Dodec-2-enoyl-[acp]; 3-Oxotetradecanoyl-[acp]; trans-Tetradec-2-enoyl-[acp]; Tetradecanoyl-[acp]; 3-Oxohexadecanoyl-[acp]; trans-Hexadec-2-enoyl-[acp]; Hexadecanoyl-[acp]; Octanoic acid; Tetradecanoic acid; (9Z)-Hexadecenoic acid; 3-Oxostearoyl-[acp]; (3R)-3-Hydroxyoctadecanoyl-[acyl-carrier protein]; (2E)-Octadecenoyl-[acp]; Hexadecenoyl-[acyl-carrier protein]; Long-chain acyl-[acyl-carrier protein]; n-7 Unsaturated acyl-[acyl-carrier protein]

## Modules complete in this genome
  beta-Oxidation, acyl-CoA synthesis (M00086)
  Fatty acid biosynthesis, initiation (M00082)
  Fatty acid biosynthesis, elongation (M00083)
  Fatty acid biosynthesis in mitochondria, animals (M00873)

## Related pathways
  Citrate cycle (TCA cycle); Fatty acid elongation; Fatty acid degradation; beta-Alanine metabolism; Glycerolipid metabolism; Glycerophospholipid metabolism; Pyruvate metabolism; Lipoic acid metabolism
